L-cysteine biosynthesis in Geosporobacter ferrireducens

Class: Amino-acid biosynthesis. Proteins placed by automatic annotation (unreviewed entries).

Sub-pathway: L-cysteine from L-serine
Step 1 of 2: serine O-acetyltransferase (EC 2.3.1.30). Genes: Gferi_17255 (A0A1D8GQG1)
  L-serine + acetyl-CoA = O-acetyl-L-serine + CoA [RHEA:24560]
Step 2 of 2: cysteine synthase (EC 2.5.1.47). Genes: Gferi_02700 (A0A1D8GCI7)
  O-acetyl-L-serine + hydrogen sulfide = L-cysteine + acetate [RHEA:14829]
